A KEGG organism pathway
Organism: Streptomyces kordofanensis (Prokaryotes > Bacteria > Actinomycetota > Streptomyces)
Genes are placed on KEGG's reference pathway by orthology. The organism may not use every step.
Only part of this genome's gene assignments is listed here.

[Reaction sequence 1 (genes listed for only part of it)]
1. Phosphoenolpyruvate => Oxaloacetate. Orthophosphate + Oxaloacetate <=> H2O + Phosphoenolpyruvate + CO2 (R00345, EC 4.1.1.31). Catalysed by phosphoenolpyruvate carboxylase: ppc (LUW75_15080).
2. Oxaloacetate => (S)-Malate. Reaction R00343.
3. (S)-Malate <=> Pyruvate + CO2. Reaction R00216.
4. Pyruvate => Phosphoenolpyruvate. ATP + Pyruvate + Orthophosphate <=> AMP + Phosphoenolpyruvate + Diphosphate (R00206, EC 2.7.9.1). Catalysed by pyruvate, orthophosphate dikinase: ppdK (LUW75_17465).

[Further reactions]
D-Glyceraldehyde 3-phosphate <=> Glycerone phosphate (R01015, EC 5.3.1.1). Catalysed by triosephosphate isomerase (TIM): tpiA (LUW75_19475).
D-Fructose 1,6-bisphosphate => D-Fructose 6-phosphate. D-Fructose 1,6-bisphosphate + H2O <=> D-Fructose 6-phosphate + Orthophosphate (R00762, EC 3.1.3.11). Catalysed by fructose-1,6-bisphosphatase II: glpX (LUW75_07195).

Name of this pathway: Carbon fixation in photosynthetic organisms - Streptomyces kordofanensis
KEGG pathway skor00710
Class: Metabolism > Energy metabolism
